Organism: Acer truncatum
Source: MapMan bin assignment (PLAZA 5.0)

Peroxidase (8):
Atru.chr13.1121, Atru.chr13.1501, Atru.chr3.3731, Atru.chr3.3736, Atru.chr3.850, Atru.chr5.3306, Atru.chr7.2425, Atru.chr8.2549

Monodehydroascorbate reductase (3):
Atru.chr6.2320, Atru.chr8.1598, Atru.chr9.2124

Dehydroascorbate reductase (2):
Atru.chr12.566, Atru.chr1.1879

Glutathione reductase (2):
Atru.chr4.1738 Atru.chr5.1580

Cyt-b561 electron shuttle hemoprotein (2):
Atru.chr1.460, Atru.chr8.802

Metabolism (16):
Atru.chr11.143, Atru.chr1.1278, Atru.chr5.444, Atru.chr12.353, Atru.chr2.3502, Atru.chr12.320, Atru.BG.46.p, Atru.chr4.2313, Atru.chr5.507, Atru.chr7.2137, Atru.chr1.1686, Atru.chr5.755, Atru.chr2.812, Atru.chr1.2379, Atru.chr8.2047, Atru.chr8.2055

MapMan bin: Redox homeostasis > ascorbate-based redox regulation
Identifier: 10.5
Parent bin: Redox homeostasis
Child terms with annotated genes: Redox homeostasis > ascorbate-based redox regulation > ascorbate peroxidase (APX) (8); Redox homeostasis > ascorbate-based redox regulation > monodehydroascorbate reductase (MDAR) (3); Redox homeostasis > ascorbate-based redox regulation > dehydroascorbate reductase (DHAR) (2); Redox homeostasis > ascorbate-based redox regulation > glutathione reductase (GR) (2); Redox homeostasis > ascorbate-based redox regulation > cyt-b561 electron shuttle hemoprotein (CYBASC) (2); Redox homeostasis > ascorbate-based redox regulation > ascorbate metabolism (16)
